N(7)-methylguanine-tRNA biosynthesis in Mesorhizobium erdmanii

Class: tRNA modification. Proteins placed by automatic annotation (unreviewed entries).

Member: tRNA (guanine(46)-N(7))-methyltransferase (EC 2.1.1.33). Genes: trmB (EB233_00125, A0A6M7URK1)
  guanosine(46) in tRNA + S-adenosyl-L-methionine = N(7)-methylguanosine(46) in tRNA + S-adenosyl-L-homocysteine [RHEA:42708]
